A KEGG organism pathway
Organism: Bombus vancouverensis nearcticus (Eukaryotes > Animals > Insects > Hymenoptera)
The steps and any description are KEGG's general ones. This genome's genes are matched to them by orthology.

Interactions and regulation (reference wiring, genes placed by orthology):
Galphaq activates Plc21C/117157952 [PLCB]/117163764 [PLCB].
Plc21C/117157952 [PLCB]/117163764 [PLCB] is linked to Pkc53E via Diacylglycerol.

Genes:
Galphaq (117159894): guanine nucleotide-binding protein G(q) subunit alpha isoform X1 [K04634]
117157952: LOW QUALITY PROTEIN: 1-phosphatidylinositol 4,5-bisphosphate phosphodiesterase-like [K05858; EC 3.1.4.11]
117163764: 1-phosphatidylinositol 4,5-bisphosphate phosphodiesterase-like isoform X1 [K05858; EC 3.1.4.11]
Plc21C (117164826): 1-phosphatidylinositol 4,5-bisphosphate phosphodiesterase classes I and II isoform X1 [K05858; EC 3.1.4.11]
Pkc53E (117153141): protein kinase C, brain isozyme isoform X1 [K02677; EC 2.7.11.13]

This pathway is Neuroactive ligand signaling - Bombus vancouverensis nearcticus.
KEGG pathway bvan04082
Class: Environmental Information Processing > Signaling molecules and interaction
